Organism: Jimgerdemannia flammicorona. Proteins placed by automatic annotation (unreviewed entries).

Member: dolichyldiphosphatase (EC 3.6.1.43). Genes: BC936DRAFT_146672 (A0A433D719), BC938DRAFT_482612 (A0A433QDP5)
  a di-trans,poly-cis-dolichyl diphosphate + H2O = a di-trans,poly-cis-dolichyl phosphate + phosphate + H(+) [RHEA:14385]
Member: dolichyl-phosphate-mannose--protein mannosyltransferase (EC 2.4.1.109). Genes: BC936DRAFT_139550 (A0A433B9P0), BC936DRAFT_137586 (A0A433CX03), BC938DRAFT_476703 (A0A433PF04), BC938DRAFT_476045 (A0A433PKZ5), BC938DRAFT_473954 (A0A433Q310)
  a di-trans,poly-cis-dolichyl beta-D-mannosyl phosphate + L-seryl-[protein] = 3-O-(alpha-D-mannosyl)-L-seryl-[protein] + a di-trans,poly-cis-dolichyl phosphate + H(+) [RHEA:17377]
  a di-trans,poly-cis-dolichyl beta-D-mannosyl phosphate + L-threonyl-[protein] = 3-O-(alpha-D-mannosyl)-L-threonyl-[protein] + a di-trans,poly-cis-dolichyl phosphate + H(+) [RHEA:53396]
Member: dolichyl-phosphate beta-D-mannosyltransferase (EC 2.4.1.83). Genes: BC936DRAFT_150017 (A0A433CZN4), BC938DRAFT_477020 (A0A433PCL1)
  a di-trans,poly-cis-dolichyl phosphate + GDP-alpha-D-mannose = a di-trans,poly-cis-dolichyl beta-D-mannosyl phosphate + GDP [RHEA:21184]
Member: dolichyl-diphosphooligosaccharide--protein glycotransferase (EC 2.4.99.18). Genes: BC936DRAFT_142156 (A0A433A193), BC936DRAFT_136916 (A0A433CYH8), BC938DRAFT_482489 (A0A433QDW6)
  a di-trans,poly-cis-dolichyl diphosphooligosaccharide + L-asparaginyl-[protein] = N(4)-(oligosaccharide-(1->4)-N-acetyl-beta-D-glucosaminyl-(1->4)-N-acetyl-beta-D-glucosaminyl)-L-asparaginyl-[protein] + a di-trans,poly-cis-dolichyl diphosphate + H(+) [RHEA:22980]
Member: GDP-Man:Man2GlcNAc2-PP-dolichol alpha-1,6-mannosyltransferase (EC 2.4.1.257); GDP-Man:Man1GlcNAc2-PP-dolichol alpha-1,3-mannosyltransferase (EC 2.4.1.132). Genes: BC936DRAFT_145257 (A0A433DAI5)
  an alpha-D-Man-(1->3)-beta-D-Man-(1->4)-beta-D-GlcNAc-(1->4)-alpha-D-GlcNAc-diphospho-di-trans,poly-cis-dolichol + GDP-alpha-D-mannose = an alpha-D-Man-(1->3)-[alpha-D-Man-(1->6)]-beta-D-Man-(1->4)-beta-D-GlcNAc-(1->4)-alpha-D-GlcNAc-diphospho-di-trans,poly-cis-dolichol + GDP + H(+) [RHEA:29519]
  a beta-D-Man-(1->4)-beta-D-GlcNAc-(1->4)-alpha-D-GlcNAc-diphospho-di-trans,poly-cis-dolichol + GDP-alpha-D-mannose = an alpha-D-Man-(1->3)-beta-D-Man-(1->4)-beta-D-GlcNAc-(1->4)-alpha-D-GlcNAc-diphospho-di-trans,poly-cis-dolichol + GDP + H(+) [RHEA:29515]
Member: GDP-Man:Man3GlcNAc2-PP-dolichol alpha-1,2-mannosyltransferase (EC 2.4.1.131). Genes: BC938DRAFT_470604 (A0A433QV53)
  an alpha-D-Man-(1->3)-[alpha-D-Man-(1->6)]-beta-D-Man-(1->4)-beta-D-GlcNAc-(1->4)-alpha-D-GlcNAc-diphospho-di-trans,poly-cis-dolichol + 2 GDP-alpha-D-mannose = an alpha-D-Man-(1->2)-alpha-D-Man-(1->2)-alpha-D-Man-(1->3)-[alpha-D-Man-(1->6)]-beta-D-Man-(1->4)-beta-D-GlcNAc-(1->4)-alpha-D-GlcNAc-diphospho-di-trans,poly-cis-dolichol + 2 GDP + 2 H(+) [RHEA:29523]
Member: dolichyl-P-Man:Man5GlcNAc2-PP-dolichol alpha-1,3-mannosyltransferase (EC 2.4.1.258). Genes: BC936DRAFT_147218 (A0A433D5T7), BC938DRAFT_479532 (A0A433QKQ2)
  an alpha-D-Man-(1->2)-alpha-D-Man-(1->2)-alpha-D-Man-(1->3)-[alpha-D-Man-(1->6)]-beta-D-Man-(1->4)-beta-D-GlcNAc-(1->4)-alpha-D-GlcNAc-diphospho-di-trans,poly-cis-dolichol + a di-trans,poly-cis-dolichyl beta-D-mannosyl phosphate = an alpha-D-Man-(1->2)-alpha-D-Man-(1->2)-alpha-D-Man-(1->3)-[alpha-D-Man-(1->3)-alpha-D-Man-(1->6)]-beta-D-Man-(1->4)-beta-D-GlcNAc-(1->4)-alpha-D-GlcNAc-diphospho-di-trans,poly-cis-dolichol + a di-trans,poly-cis-dolichyl phosphate + H(+) [RHEA:29527]
Member: dolichyl-P-Man:Man7GlcNAc2-PP-dolichol alpha-1,6-mannosyltransferase (EC 2.4.1.260). Genes: BC936DRAFT_145614 (A0A433DNE6), BC938DRAFT_474071 (A0A433QZK1)
  an alpha-D-Man-(1->2)-alpha-D-Man-(1->2)-alpha-D-Man-(1->3)-[alpha-D-Man-(1->2)-alpha-D-Man-(1->3)-alpha-D-Man-(1->6)]-beta-D-Man-(1->4)-beta-D-GlcNAc-(1->4)-alpha-D-GlcNAc-diphospho-di-trans,poly-cis-dolichol + a di-trans,poly-cis-dolichyl beta-D-mannosyl phosphate = an alpha-D-Man-(1->2)-alpha-D-Man-(1->2)-alpha-D-Man-(1->3)-[alpha-D-Man-(1->2)-alpha-D-Man-(1->3)-[alpha-D-Man-(1->6)]-alpha-D-Man-(1->6)]-beta-D-Man-(1->4)-beta-D-GlcNAc-(1->4)-alpha-D-GlcNAc-diphospho-di-trans,poly-cis-dolichol + a di-trans,poly-cis-dolichyl phosphate + H(+) [RHEA:29535]
Member: dolichyl-P-Glc:Glc1Man9GlcNAc2-PP-dolichol alpha-1,3-glucosyltransferase (EC 2.4.1.265). Genes: BC936DRAFT_137204 (A0A433CXV5), BC936DRAFT_137205 (A0A433CXX4), BC938DRAFT_470819 (A0A433Q9H4)
  an alpha-D-Glc-(1->3)-alpha-D-Man-(1->2)-alpha-D-Man-(1->2)-alpha-D-Man-(1->3)-[alpha-D-Man-(1->2)-alpha-D-Man-(1->3)-[alpha-D-Man-(1->2)-alpha-D-Man-(1->6)]-alpha-D-Man-(1->6)]-beta-D-Man-(1->4)-beta-D-GlcNAc-(1->4)-alpha-D-GlcNAc-diphospho-di-trans,poly-cis-dolichol + a di-trans,poly-cis-dolichyl beta-D-glucosyl phosphate = an alpha-D-Glc-(1->3)-alpha-D-Glc-(1->3)-alpha-D-Man-(1->2)-alpha-D-Man-(1->2)-alpha-D-Man-(1->3)-[alpha-D-Man-(1->2)-alpha-D-Man-(1->3)-[alpha-D-Man-(1->2)-alpha-D-Man-(1->6)]-alpha-D-Man-(1->6)]-beta-D-Man-(1->4)-beta-D-GlcNAc-(1->4)-alpha-D-GlcNAc-diphospho-di-trans,poly-cis-dolichol + a di-trans,poly-cis-dolichyl phosphate + H(+) [RHEA:31307]
Member: ditrans,polycis-polyprenyl diphosphate synthase [(2E,6E)-farnesyl diphosphate specific] (EC 2.5.1.87). Genes: BC936DRAFT_138353 (A0A433CL41), BC938DRAFT_472378 (A0A433QTY3)
  n isopentenyl diphosphate + (2E,6E)-farnesyl diphosphate = a di-trans,poly-cis-polyprenyl diphosphate + n diphosphate [RHEA:53008]
Member: dolichyl-phosphate-mannose--protein mannosyltransferase (EC 2.4.1.109). Genes: BC936DRAFT_136814 (A0A433CYQ2), BC938DRAFT_472831 (A0A433Q5B1), BC938DRAFT_479324 (A0A433QL45)
  a di-trans,poly-cis-dolichyl beta-D-mannosyl phosphate + L-threonyl-[protein] = 3-O-(alpha-D-mannosyl)-L-threonyl-[protein] + a di-trans,poly-cis-dolichyl phosphate + H(+) [RHEA:53396]
  a di-trans,poly-cis-dolichyl beta-D-mannosyl phosphate + L-seryl-[protein] = 3-O-(alpha-D-mannosyl)-L-seryl-[protein] + a di-trans,poly-cis-dolichyl phosphate + H(+) [RHEA:17377]
Other members. Genes: BC936DRAFT_142051 (A0A433A118), BC936DRAFT_140943 (A0A433A370), BC936DRAFT_139551 (A0A433B9P1), BC936DRAFT_139133 (A0A433BAK7), BC936DRAFT_138984 (A0A433BBB1), BC936DRAFT_136917 (A0A433CYH1), BC936DRAFT_148252 (A0A433D3G2), BC936DRAFT_148240 (A0A433D3H1), BC936DRAFT_148052 (A0A433D3W1), BC936DRAFT_146840 (A0A433D6N9), BC936DRAFT_145334 (A0A433DA88), BC936DRAFT_143511 (A0A433DDU7), BC936DRAFT_142671 (A0A433DEV1), BC936DRAFT_140115 (A0A433DH46), BC936DRAFT_137550 (A0A433DJ01), BC936DRAFT_141586 (A0A433DNJ7), BC938DRAFT_475471 (A0A433PU45), BC938DRAFT_475013 (A0A433Q175), BC938DRAFT_474658 (A0A433Q1S0), BC938DRAFT_472958 (A0A433Q532), BC938DRAFT_472832 (A0A433Q5A3), BC938DRAFT_472018 (A0A433Q6X7), BC938DRAFT_483952 (A0A433QAX1), BC938DRAFT_483152 (A0A433QCG8), BC938DRAFT_481992 (A0A433QEU0), BC938DRAFT_479904 (A0A433QJW0), BC938DRAFT_479649 (A0A433QKE0), BC938DRAFT_479324 (A0A433QL37), BC938DRAFT_478416 (A0A433QMW9), BC938DRAFT_478250 (A0A433QN45), BC938DRAFT_477859 (A0A433QNT0), BC938DRAFT_477858 (A0A433QNT4), BC938DRAFT_471693 (A0A433QUL2), BC938DRAFT_482327 (A0A433QWD6), BC938DRAFT_481368 (A0A433QWW2), BC938DRAFT_473163 (A0A433QZS7)

Pathway: protein glycosylation (protein modification) in Jimgerdemannia flammicorona.
